Propanoate metabolism - Enterobacter pseudoroggenkampii
KEGG pathway epu00640
Organism: Enterobacter pseudoroggenkampii (Prokaryotes > Bacteria > Enterobacteria > Enterobacter)
Derived from the reference map by orthology, which does not show that the pathway is active here.
Class: Metabolism > Carbohydrate metabolism

## Reactions
- Propenoyl-CoA <=> 3-Hydroxypropionyl-CoA. 3-Hydroxypropionyl-CoA <=> Propenoyl-CoA + H2O (R03045, EC 4.2.1.17). Catalysed by enoyl-CoA hydratase: paaF (QVH39_10620); 3-hydroxyacyl-CoA dehydrogenase / enoyl-CoA hydratase / 3-hydroxybutyryl-CoA epimerase: fadJ (QVH39_16385); 3-hydroxyacyl-CoA dehydrogenase / enoyl-CoA hydratase / 3-hydroxybutyryl-CoA epimerase / enoyl-CoA isomerase: fadB (QVH39_22125).
- 3-Oxopropanoate => Acetyl-CoA. 3-Oxopropanoate + CoA + NAD+ <=> Acetyl-CoA + CO2 + NADH + H+ (R00705, EC 1.2.1.18, 1.2.1.27). Catalysed by malonate-semialdehyde dehydrogenase (acetylating) / methylmalonate-semialdehyde dehydrogenase: QVH39_17155.
- 3-Oxopropanoate => Acetyl-CoA. 3-Oxopropanoate + CoA + NADP+ <=> Acetyl-CoA + CO2 + NADPH + H+ (R00706, EC 1.2.1.18). Catalysed by malonate-semialdehyde dehydrogenase (acetylating) / methylmalonate-semialdehyde dehydrogenase: QVH39_17155.
- (Z)-But-2-ene-1,2,3-tricarboxylate <=> (2S,3R)-3-Hydroxybutane-1,2,3-tricarboxylate. (2S,3R)-3-Hydroxybutane-1,2,3-tricarboxylate <=> (Z)-But-2-ene-1,2,3-tricarboxylate + H2O (R04425, EC 4.2.1.99). Catalysed by aconitate hydratase 2 / 2-methylisocitrate dehydratase: acnB (QVH39_03710).
- Propanoyl-CoA <=> Propionyladenylate. Propionyladenylate + CoA <=> AMP + Propanoyl-CoA (R00926, EC 6.2.1.1). Catalysed by acetyl-CoA synthetase: acs (QVH39_01625).
- Propionyladenylate <=> Propanoate. ATP + Propanoate <=> Diphosphate + Propionyladenylate (R01354, EC 6.2.1.1). Catalysed by acetyl-CoA synthetase: acs.
- Propanoyl phosphate <=> Propanoyl-CoA. Propanoyl-CoA + Orthophosphate <=> Propanoyl phosphate + CoA (R00921, EC 2.3.1.8). Catalysed by phosphate acetyltransferase: pta (QVH39_16180).
- 2-Oxobutanoate <=> Propanoyl-CoA. 2-Oxobutanoate + CoA <=> Propanoyl-CoA + Formate (R06987, EC 2.3.1.54). Catalysed by formate C-acetyltransferase: pflB (QVH39_20275), pflB (QVH39_07470).
- Enzyme N6-(dihydrolipoyl)lysine => Enzyme N6-(lipoyl)lysine. Enzyme N6-(dihydrolipoyl)lysine + NAD+ <=> Enzyme N6-(lipoyl)lysine + NADH + H+ (R07618, EC 1.8.1.4). Catalysed by dihydrolipoyl dehydrogenase: lpdA (QVH39_03695).
- Propanoate <=> Propanoyl phosphate. ATP + Propanoate <=> ADP + Propanoyl phosphate (R01353, EC 2.7.2.1, 2.7.2.15). Catalysed by acetate kinase: ackA (QVH39_16175); propionate kinase: tdcD (QVH39_20280).
- Propenoyl-CoA => Propanoyl-CoA. Propanoyl-CoA + NADP+ <=> Propenoyl-CoA + NADPH + H+ (R00919, EC 1.3.1.-). Catalysed by acrylyl-CoA reductase (NADPH): QVH39_20890.
- beta-Alanine <=> 3-Oxopropanoate. beta-Alanine + 2-Oxoglutarate <=> 3-Oxopropanoate + L-Glutamate (R00908, EC 2.6.1.19). Catalysed by 4-aminobutyrate aminotransferase: QVH39_01360, puuE (QVH39_10200).
- Acetyl-CoA => Malonyl-CoA. ATP + Acetyl-CoA + HCO3- <=> ADP + Orthophosphate + Malonyl-CoA (R00742, EC 6.4.1.2). Catalysed by acetyl-CoA carboxylase, biotin carboxylase subunit: accC (QVH39_20915); acetyl-CoA carboxylase carboxyl transferase subunit alpha: accA (QVH39_04055); acetyl-CoA carboxylase carboxyl transferase subunit beta: accD (QVH39_16300); acetyl-CoA carboxylase biotin carboxyl carrier protein: accB (QVH39_20910).
- (S)-Methylmalonate semialdehyde => Propanoyl-CoA. (S)-Methylmalonate semialdehyde + CoA + NAD+ <=> Propanoyl-CoA + CO2 + NADH + H+ (R00935, EC 1.2.1.27). Catalysed by malonate-semialdehyde dehydrogenase (acetylating) / methylmalonate-semialdehyde dehydrogenase: QVH39_17155.
- Succinate <=> Succinyl-CoA. ATP + Succinate + CoA <=> ADP + Orthophosphate + Succinyl-CoA (R00405, EC 6.2.1.5). Catalysed by succinyl-CoA synthetase alpha subunit: sucD (QVH39_06365); succinyl-CoA synthetase beta subunit: sucC (QVH39_06360).
- Glycerone phosphate => Methylglyoxal. Glycerone phosphate <=> Methylglyoxal + Orthophosphate (R01016, EC 4.2.3.3). Catalysed by methylglyoxal synthase: mgsA (QVH39_07730).
- Methylglyoxal => Hydroxyacetone. Methylglyoxal + NADPH + H+ <=> Hydroxyacetone + NADP+ (R02528, EC 1.1.1.-). Catalysed by NADP-dependent alcohol dehydrogenase: yqhD (QVH39_19585).
- Hydroxyacetone => Propane-1,2-diol. Propane-1,2-diol + NAD+ <=> Hydroxyacetone + NADH + H+ (R10717, EC 1.1.1.6). Catalysed by glycerol dehydrogenase: QVH39_22610.
- (S)-Lactaldehyde <=> Methylglyoxal. (S)-Lactaldehyde + NAD+ <=> Methylglyoxal + NADH + H+ (R10715, EC 1.1.1.6). Catalysed by glycerol dehydrogenase: QVH39_22610.
